Organism: Pedobacter kyungheensis. Proteins placed by automatic annotation (unreviewed entries).

Sub-pathway: 2-hydroxy-3-oxobutyl phosphate from D-ribulose 5-phosphate
Step 1 of 1: 3,4-dihydroxy-2-butanone-4-phosphate synthase (EC 4.1.99.12); GTP cyclohydrolase II (EC 3.5.4.25). Genes: ribBA (OC25_26270, A0A0C1F8T0)
  D-ribulose 5-phosphate = (2S)-2-hydroxy-3-oxobutyl phosphate + formate + H(+) [RHEA:18457]
  GTP + 4 H2O = 2,5-diamino-6-hydroxy-4-(5-phosphoribosylamino)-pyrimidine + formate + 2 phosphate + 3 H(+) [RHEA:23704]

Sub-pathway: 5-amino-6-(D-ribitylamino)uracil from GTP
Step 2 of 4: diaminohydroxyphosphoribosylaminopyrimidine deaminase (EC 3.5.4.26); 5-amino-6-(5-phosphoribosylamino)uracil reductase (EC 1.1.1.193). Genes: OC25_01610 (A0A0C1FX80)
  2,5-diamino-6-hydroxy-4-(5-phosphoribosylamino)-pyrimidine + H2O + H(+) = 5-amino-6-(5-phospho-D-ribosylamino)uracil + NH4(+) [RHEA:21868]
  5-amino-6-(5-phospho-D-ribitylamino)uracil + NADP(+) = 5-amino-6-(5-phospho-D-ribosylamino)uracil + NADPH + H(+) [RHEA:17845]

Sub-pathway: riboflavin from 2-hydroxy-3-oxobutyl phosphate and 5-amino-6-(D-ribitylamino)uracil
Step 1 of 2: 6,7-dimethyl-8-ribityllumazine synthase (EC 2.5.1.78). Genes: ribH (OC25_10345, A0A0C1DJX1)
  (2S)-2-hydroxy-3-oxobutyl phosphate + 5-amino-6-(D-ribitylamino)uracil = 6,7-dimethyl-8-(1-D-ribityl)lumazine + phosphate + 2 H2O + H(+) [RHEA:26152]

Pathway: riboflavin biosynthesis (cofactor biosynthesis) in Pedobacter kyungheensis.
